A KEGG organism pathway
Organism: Ferrimonas lipolytica (Prokaryotes > Bacteria > other Gammaproteobacteria > Ferrimonas)
Projected from a reference pathway through KEGG orthologs, so not all of it need apply to this organism.

## Reactions
D-Glucose 1-phosphate => UDP-glucose. UTP + D-Glucose 1-phosphate <=> Diphosphate + UDP-glucose (R00289, EC 2.7.7.9). Catalysed by UTP--glucose-1-phosphate uridylyltransferase: galU (HER31_09675).
D-Glucose 1-phosphate <=> D-Glucose 6-phosphate (R08639, EC 5.4.2.2). Catalysed by phosphoglucomutase: HER31_04175.
D-Glucose 6-phosphate <=> D-Fructose 6-phosphate (R00771, EC 5.3.1.9). Catalysed by glucose-6-phosphate isomerase: pgi (HER31_00360).
alpha,alpha-Trehalose => alpha,alpha'-Trehalose 6-phosphate. alpha,alpha-Trehalose + Protein N(pi)-phospho-L-histidine <=> alpha,alpha'-Trehalose 6-phosphate + Protein histidine (R02780, EC 2.7.1.201). Catalysed by sugar PTS system EIIA component: crr (HER31_08335).
Maltose => Maltose 6'-phosphate. Protein N(pi)-phospho-L-histidine + Maltose <=> Protein histidine + Maltose 6'-phosphate (R04111, EC 2.7.1.208). Catalysed by sugar PTS system EIIA component: crr.
D-Fructose => D-Fructose 6-phosphate. ATP + D-Fructose <=> ADP + D-Fructose 6-phosphate (R00760, EC 2.7.1.4). Catalysed by fructokinase: HER31_01795.
Sucrose <=> D-Fructose + D-Glucose 1-phosphate. Sucrose + Orthophosphate <=> D-Fructose + D-Glucose 1-phosphate (R00803, EC 2.4.1.7). Catalysed by sucrose phosphorylase: HER31_03780.

This pathway is Starch and sucrose metabolism - Ferrimonas lipolytica.
KEGG pathway fes00500
Class: Metabolism > Carbohydrate metabolism
